Organism: Methylobacterium gossipiicola. Proteins placed by automatic annotation (unreviewed entries).

Sub-pathway: dimethylallyl diphosphate from (2E)-4-hydroxy-3-methylbutenyl diphosphate
Step 1 of 1: 4-hydroxy-3-methylbut-2-enyl diphosphate reductase (EC 1.17.7.4). Genes: ispH (SAMN05192565_101161, A0A1I2QR31)
  dimethylallyl diphosphate + 2 oxidized [2Fe-2S]-[ferredoxin] + H2O = (2E)-4-hydroxy-3-methylbut-2-enyl diphosphate + 2 reduced [2Fe-2S]-[ferredoxin] + 2 H(+) [RHEA:24825]
  isopentenyl diphosphate + 2 oxidized [2Fe-2S]-[ferredoxin] + H2O = (2E)-4-hydroxy-3-methylbut-2-enyl diphosphate + 2 reduced [2Fe-2S]-[ferredoxin] + 2 H(+) [RHEA:24488]

Pathway: dimethylallyl diphosphate biosynthesis (isoprenoid biosynthesis) in Methylobacterium gossipiicola.
